MapMan bin: RNA biosynthesis > transcriptional regulation > AP2/ERF  transcription factor superfamily > transcription factor (ERF)
Species: Chenopodium quinoa
Database: MapMan bin assignment (PLAZA 5.0)
Identifier: 15.5.7.1
Parent bin: RNA biosynthesis > transcriptional regulation > AP2/ERF  transcription factor superfamily

Genes assigned to this bin (59):
- LOC110711921 (ethylene-responsive transcription factor ERF113-like)
- AUR62028234
- AUR62014855
- AUR62001935
- LOC110737693 (ethylene-responsive transcription factor 11-like)
- LOC110693708 (ethylene-responsive transcription factor ERF091-like)
- AUR62042857
- AUR62018880
- AUR62041705
- AUR62017943
- AUR62003875
- AUR62035238
- LOC110703157 (ethylene-responsive transcription factor WIN1-like)
- LOC110725455 (ethylene-responsive transcription factor WIN1-like)
- AUR62035237
- LOC110729512 (ethylene-responsive transcription factor CRF4-like)
- AUR62032219
- AUR62011135
- LOC110732908 (ethylene-responsive transcription factor ERF098-like)
- LOC110689144 (ethylene-responsive transcription factor RAP2-3-like)
- LOC110693935 (ethylene-responsive transcription factor CRF4-like)
- AUR62018879
- AUR62025525
- AUR62002115
- AUR62031516
- AUR62011878
- LOC110698661 (ethylene-responsive transcription factor WIN1-like)
- LOC110739078 (ethylene-responsive transcription factor ERF071-like)
- AUR62031580
- LOC110733129 (ethylene-responsive transcription factor 1B-like)
- AUR62007132
- AUR62040582
- LOC110718181 (ethylene-responsive transcription factor RAP2-6-like)
- AUR62012386
- LOC110682888 (ethylene-responsive transcription factor RAP2-11)
- AUR62015871
- LOC110693709 (pathogenesis-related genes transcriptional activator PTI5-like)
- LOC110689547 (ethylene-responsive transcription factor RAP2-11-like)
- AUR62031116
- LOC110704704 (ethylene-responsive transcription factor RAP2-11-like)
- AUR62007133
- AUR62036162
- LOC110696339 (ethylene-responsive transcription factor CRF4-like)
- AUR62019798
- AUR62010799
- AUR62028236
- LOC110727937 (ethylene-responsive transcription factor ERF073-like)
- LOC110688032 (ethylene-responsive transcription factor RAP2-12-like)
- LOC110720903 (ethylene-responsive transcription factor 3-like)
- LOC110717775 (ethylene-responsive transcription factor ERF095-like)
- AUR62018057
- AUR62004449
- AUR62028235
- LOC110725185 (ethylene-responsive transcription factor CRF1-like)
- AUR62002114
- LOC110684437 (ethylene-responsive transcription factor RAP2-12-like)
- AUR62017475
- AUR62012456
- LOC110681715 (ethylene-responsive transcription factor ERF109-like)
